One subsystem of AGORA2 Paeniclostridium sordellii UMC178, a genome-scale metabolic model of Paeniclostridium sordellii UMC178, version 2.01: 7 reactions and 5 genes.
Reactions are grouped by the subsystem they have in other AGORA2 strains.

1. Glycolate oxidase, EC 1.1.3.15
   glycolate + O2 => glyoxylate + Hydrogen peroxide  (cytoplasm)
   Genes: Paeniclostridium_sordellii_UMC178__.RAST.CDS.2515 and unknown gene

2. Glyoxylate Oxidase
   glyoxylate + H2O + NAD+ => 2 H+ + NADH + oxalate(2-)  (cytoplasm)
   Genes: Paeniclostridium_sordellii_UMC178__.RAST.CDS.468

3. Glycolate oxidase, EC 1.1.3.15
   glycolate + Ubiquinone-8 => glyoxylate + Ubiquinol-8  (cytoplasm)
   Genes: Paeniclostridium_sordellii_UMC178__.RAST.CDS.2515 and unknown genes

4. Glycolate oxidase, EC 1.1.3.15
   glycolate + Menaquinone 8 => glyoxylate + Menaquinol 8  (cytoplasm)
   Genes: unknown gene and Paeniclostridium_sordellii_UMC178__.RAST.CDS.2515 and unknown gene

5. Glycolate oxidase, EC 1.1.3.15
   2-Demethylmenaquinone 8 + glycolate => 2-Demethylmenaquinol 8 + glyoxylate  (cytoplasm)
   Genes: Paeniclostridium_sordellii_UMC178__.RAST.CDS.2515 and unknown genes

6. lacaldehyde reductase (S-propane-1,2-diol forming), EC 1.1.1.77
   H+ + (S)-lactaldehyde + NADH <=> (S)-propane-1,2-diol + NAD+  (cytoplasm)
   Genes: Paeniclostridium_sordellii_UMC178__.RAST.CDS.1374

7. L(+)-tartrate dehydratase, EC 4.2.1.32
   L-tartrate => H2O + Oxaloacetate  (cytoplasm)
   Genes: Paeniclostridium_sordellii_UMC178__.RAST.CDS.118 or Paeniclostridium_sordellii_UMC178__.RAST.CDS.117

Genes: Paeniclostridium_sordellii_UMC178__.RAST.CDS.468, Paeniclostridium_sordellii_UMC178__.RAST.CDS.2515, Paeniclostridium_sordellii_UMC178__.RAST.CDS.1374, Paeniclostridium_sordellii_UMC178__.RAST.CDS.118, Paeniclostridium_sordellii_UMC178__.RAST.CDS.117

Subsystem: Glyoxylate and dicarboxylate metabolism